# Protein biosynthesis > organelle machinery

Organism: Manihot esculenta
Source: MapMan bin assignment (MapMan store resource 540)

Protein biosynthesis > organelle machinery > mitochondrial ribosome biogenesis (108):
LOC110599863 LOC110600213 LOC110600413 LOC110600598 LOC110600773 LOC110600909 LOC110600918 LOC110600931 LOC110600958 LOC110601651 LOC110601670 LOC110602006 LOC110602893 LOC110602968 LOC110603413 LOC110603833 LOC110604041 LOC110604090 LOC110604364 LOC110604483 LOC110604895 LOC110605496 LOC110605592 LOC110605779 LOC110606049
LOC110606072 LOC110606079 LOC110606153 LOC110607046 LOC110607060 LOC110608479 LOC110608595 LOC110608670 LOC110609594 LOC110610380 LOC110610418 LOC110610598 LOC110610762 LOC110610926 LOC110612206 LOC110612513 LOC110613119 LOC110613238 LOC110613736 LOC110613790 LOC110613882 LOC110614341 LOC110615198 LOC110615291 LOC110615817
LOC110615942 LOC110616130 LOC110616327 LOC110616358 LOC110616667 LOC110616770 LOC110617334 LOC110617507 LOC110617583 LOC110617752 LOC110618056 LOC110618090 LOC110618155 LOC110618499 LOC110619794 LOC110620034 LOC110620338 LOC110620569 LOC110621126 LOC110621198 LOC110622090 LOC110622240 LOC110622263 LOC110622303 LOC110623066
LOC110623090 LOC110623738 LOC110624659 LOC110625171 LOC110626035 LOC110626047 LOC110626801 LOC110627306 LOC110627477 LOC110627710 LOC110627760 LOC110628012 LOC110628224 LOC110628691 LOC110629510 LOC110629608 LOC110630067 LOC110630243 LOC110630320 LOC110630750 LOC110630908 LOC110631114 LOC110631155 manes.01g181900 manes.02g063000
manes.04g089900 manes.12g070800 manes.13g089000 yp_009709930.1 yp_009709935.1 yp_009709939.1 yp_009709940.1 yp_009709943.1

Protein biosynthesis > organelle machinery > plastidial ribosome biogenesis (86):
rps14, manes.03g121200, LOC110629333, LOC110616269, LOC110626621, LOC110602848, LOC110611746, LOC110600858, LOC110604059, manes.18g019700, manes.17g021700, LOC110616350, manes.18g138300, manes.11g077900, LOC110630651, LOC110604152, b1nwc9, LOC110603564, LOC110610494, LOC110624760, LOC110629930, LOC110619496, rps8, rps11, rpl36,
b1nwj5, LOC110618499, LOC110601599, rpl32, rps16, LOC110601036, LOC110600864, LOC110631373, rpl22, LOC110610710, manes.08g057800, LOC110625453, rpl20, manes.03g139700, rps2, LOC110601031, LOC110618491, manes.s046100, LOC110601698, rpl14, LOC110613795, rps18, manes.07g045500, LOC110621685, LOC110620311,
rps4, LOC110620262, manes.s066000, rps15, LOC110601589, LOC110612771, LOC110630636, LOC110615988, LOC110627998, LOC110615866, rpl33, LOC110616933, LOC110608570, b1nwj1, manes.s020500, LOC110627166, LOC110623949, LOC110602837, rps19, LOC110602105, LOC110604529, LOC110622932, rps3, LOC110614512, LOC110609432,
LOC110621010, LOC110605275, LOC110605323, LOC110605614, LOC110612923, LOC110611923, LOC110615174, b1nwj2, LOC110625047, LOC110624397, rpl16

Protein biosynthesis > organelle machinery > translation initiation (10):
LOC110626142, manes.06g030700, LOC110624494, LOC110600082, LOC110610075, LOC110618604, LOC110601631, LOC110631391, LOC110601263, LOC110610433

Protein biosynthesis > organelle machinery > translation elongation (13):
LOC110616260, LOC110620160, LOC110602949, LOC110628716, LOC110629003, LOC110611929, LOC110616065, LOC110599656, LOC110611968, LOC110609127, LOC110599879, LOC110630149, manes.06g111000

Protein biosynthesis > organelle machinery > translation termination (9):
- LOC110600796 (ribosome-recycling factor)
- LOC110604638 (ribosome-recycling factor)
- LOC110612323 (peptide chain release factor APG3, chloroplastic)
- LOC110614630 (peptide chain release factor 1, mitochondrial)
- LOC110615790 (ribosome-recycling factor, chloroplastic)
- LOC110619940 (peptide chain release factor PrfB2, chloroplastic)
- LOC110623520 (peptide chain release factor PrfB3, chloroplastic)
- LOC110628305 (peptide chain release factor PrfB1, chloroplastic)
- manes.03g094700

Protein biosynthesis > organelle machinery > peptide deformylation (2):
- LOC110625531 (peptide deformylase 1A, chloroplastic/mitochondrial)
- LOC110605621 (peptide deformylase 1B, chloroplastic/mitochondrial)

Identifier: 17.6
Parent bin: Protein biosynthesis
Child terms with annotated genes: Protein biosynthesis > organelle machinery > mitochondrial ribosome biogenesis (108); Protein biosynthesis > organelle machinery > plastidial ribosome biogenesis (86); Protein biosynthesis > organelle machinery > translation initiation (10); Protein biosynthesis > organelle machinery > translation elongation (13); Protein biosynthesis > organelle machinery > translation termination (9); Protein biosynthesis > organelle machinery > peptide deformylation (2)
